Pyridoxal phosphate biosynthesis in Nakamurella multipartita DSM 44233

Genome GCF_000024365.1 (Actinomycetota); 6 of 8 orthologous groups present.

- PdxB, 4-phosphoerythronate dehydrogenase (COG1052; EC 1.1.1.290): NAMU_RS07610 (WP_015746828.1, 327 aa), NAMU_RS16540 (WP_015748540.1, 316 aa)
- dxs, Deoxyxylulose-5-phosphate synthase (COG1154; EC 2.2.1.7): NAMU_RS18560 (WP_015748876.1, 667 aa)
- pdxK, Pyridoxal/pyridoxine/pyridoxamine kinase (COG2240; EC 2.7.1.35): NAMU_RS26545 (WP_015750417.1, 290 aa)
- pdxH, Pyridoxine/pyridoxamine 5'-phosphate oxidase (COG0259; EC 1.4.3.5): NAMU_RS23320 (WP_245544946.1, 218 aa)
- SNZ1, Pyridoxal 5'-phosphate synthase subunit PdxS (COG0214; EC 4.3.3.6): NAMU_RS16880 (WP_041370860.1, 294 aa)
- SNZ2, Pyridoxal 5'-phosphate synthase subunit PdxT (glutamine amidotransferase) (COG0311; EC 4.3.3.6): NAMU_RS16800 (WP_015748593.1, 203 aa)
Not found in this genome: pdxA (COG1995), pdxJ (COG0854)
